Pathway: Peptidoglycan biosynthesis - Erwinia sorbitola
KEGG pathway erwi00550
Organism: Erwinia sorbitola (Prokaryotes > Bacteria > Enterobacteria > Erwinia)
Genes are placed on KEGG's reference pathway by orthology. The organism may not use every step.
Class: Metabolism > Glycan biosynthesis and metabolism

## Reactions
* UDP-N-acetyl-alpha-D-glucosamine => UDP-N-acetyl-3-(1-carboxyvinyl)-D-glucosamine. Phosphoenolpyruvate + UDP-N-acetyl-alpha-D-glucosamine <=> UDP-N-acetyl-3-(1-carboxyvinyl)-D-glucosamine + Orthophosphate (R00660, EC 2.5.1.7). Catalysed by UDP-N-acetylglucosamine 1-carboxyvinyltransferase: murA (GN242_02335).
* UDP-N-acetyl-3-(1-carboxyvinyl)-D-glucosamine => UDP-N-acetylmuramate. UDP-N-acetylmuramate + NAD+ <=> UDP-N-acetyl-3-(1-carboxyvinyl)-D-glucosamine + NADH + H+ (R03191, EC 1.3.1.98). Catalysed by UDP-N-acetylmuramate dehydrogenase: murB (GN242_19835).
* UDP-N-acetylmuramate => UDP-N-acetylmuramoyl-L-alanine. ATP + UDP-N-acetylmuramate + L-Alanine <=> ADP + Orthophosphate + UDP-N-acetylmuramoyl-L-alanine (R03193, EC 6.3.2.8). Catalysed by UDP-N-acetylmuramate--alanine ligase: murC (GN242_17615).
* UDP-N-acetylmuramoyl-L-alanine => UDP-N-acetylmuramoyl-L-alanyl-D-glutamate. ATP + UDP-N-acetylmuramoyl-L-alanine + D-Glutamate <=> ADP + Orthophosphate + UDP-N-acetylmuramoyl-L-alanyl-D-glutamate (R02783, EC 6.3.2.9). Catalysed by UDP-N-acetylmuramoylalanine--D-glutamate ligase: murD (GN242_17630).
* UDP-N-acetylmuramoyl-L-alanyl-gamma-D-glutamyl-L-lysine + D-Alanyl-D-alanine => UDPMurNAc(oyl-L-Ala-D-gamma-Glu-L-Lys-D-Ala-D-Ala). ATP + UDP-N-acetylmuramoyl-L-alanyl-gamma-D-glutamyl-L-lysine + D-Alanyl-D-alanine <=> ADP + Orthophosphate + UDPMurNAc(oyl-L-Ala-D-gamma-Glu-L-Lys-D-Ala-D-Ala) (R04573, EC 6.3.2.10). Catalysed by UDP-N-acetylmuramoyl-tripeptide--D-alanyl-D-alanine ligase: murF (GN242_17640).
* UDPMurNAc(oyl-L-Ala-D-gamma-Glu-L-Lys-D-Ala-D-Ala) + di-trans,poly-cis-Undecaprenyl phosphate => MurAc(oyl-L-Ala-D-gamma-Glu-L-Lys-D-Ala-D-Ala)-diphospho-undecaprenol. UDPMurNAc(oyl-L-Ala-D-gamma-Glu-L-Lys-D-Ala-D-Ala) + di-trans,poly-cis-Undecaprenyl phosphate <=> UMP + MurAc(oyl-L-Ala-D-gamma-Glu-L-Lys-D-Ala-D-Ala)-diphospho-undecaprenol (R05629, EC 2.7.8.13). Catalysed by phospho-N-acetylmuramoyl-pentapeptide-transferase: mraY (GN242_17635).
* MurAc(oyl-L-Ala-D-gamma-Glu-L-Lys-D-Ala-D-Ala)-diphospho-undecaprenol => Undecaprenyl-diphospho-N-acetylmuramoyl-(N-acetylglucosamine)-L-alanyl-gamma-D-glutamyl-L-lysyl-D-alanyl-D-alanine. MurAc(oyl-L-Ala-D-gamma-Glu-L-Lys-D-Ala-D-Ala)-diphospho-undecaprenol + UDP-N-acetyl-alpha-D-glucosamine <=> Undecaprenyl-diphospho-N-acetylmuramoyl-(N-acetylglucosamine)-L-alanyl-gamma-D-glutamyl-L-lysyl-D-alanyl-D-alanine + UDP (R05662, EC 2.4.1.227). Catalysed by UDP-N-acetylglucosamine--N-acetylmuramyl-(pentapeptide) pyrophosphoryl-undecaprenol N-acetylglucosamine transferase: murG (GN242_17620).
* UDP-N-acetylmuramoyl-L-alanyl-D-glutamate => UDP-N-acetylmuramoyl-L-alanyl-gamma-D-glutamyl-meso-2,6-diaminopimelate. ATP + UDP-N-acetylmuramoyl-L-alanyl-D-glutamate + meso-2,6-Diaminoheptanedioate <=> ADP + Orthophosphate + UDP-N-acetylmuramoyl-L-alanyl-gamma-D-glutamyl-meso-2,6-diaminopimelate (R02788, EC 6.3.2.13). Catalysed by UDP-N-acetylmuramoyl-L-alanyl-D-glutamate--2,6-diaminopimelate ligase: murE (GN242_17645).
* UDP-N-acetylmuramoyl-L-alanyl-gamma-D-glutamyl-meso-2,6-diaminopimelate + D-Alanyl-D-alanine => UDP-N-acetylmuramoyl-L-alanyl-D-glutamyl-6-carboxy-L-lysyl-D-alanyl-D-alanine. ATP + UDP-N-acetylmuramoyl-L-alanyl-gamma-D-glutamyl-meso-2,6-diaminopimelate + D-Alanyl-D-alanine <=> ADP + Orthophosphate + UDP-N-acetylmuramoyl-L-alanyl-D-glutamyl-6-carboxy-L-lysyl-D-alanyl-D-alanine (R04617, EC 6.3.2.10). Catalysed by UDP-N-acetylmuramoyl-tripeptide--D-alanyl-D-alanine ligase: murF.
* UDP-N-acetylmuramoyl-L-alanyl-D-glutamyl-6-carboxy-L-lysyl-D-alanyl-D-alanine + di-trans,poly-cis-Undecaprenyl phosphate => Undecaprenyl-diphospho-N-acetylmuramoyl-L-alanyl-D-glutamyl-meso-2,6-diaminopimeloyl-D-alanyl-D-alanine. UDP-N-acetylmuramoyl-L-alanyl-D-glutamyl-6-carboxy-L-lysyl-D-alanyl-D-alanine + di-trans,poly-cis-Undecaprenyl phosphate <=> UMP + Undecaprenyl-diphospho-N-acetylmuramoyl-L-alanyl-D-glutamyl-meso-2,6-diaminopimeloyl-D-alanyl-D-alanine (R05630, EC 2.7.8.13). Catalysed by phospho-N-acetylmuramoyl-pentapeptide-transferase: mraY.
* Undecaprenyl-diphospho-N-acetylmuramoyl-L-alanyl-D-glutamyl-meso-2,6-diaminopimeloyl-D-alanyl-D-alanine => Undecaprenyl-diphospho-N-acetylmuramoyl-(N-acetylglucosamine)-L-alanyl-D-glutamyl-meso-2,6-diaminopimeloyl-D-alanyl-D-alanine. Undecaprenyl-diphospho-N-acetylmuramoyl-L-alanyl-D-glutamyl-meso-2,6-diaminopimeloyl-D-alanyl-D-alanine + UDP-N-acetyl-alpha-D-glucosamine <=> Undecaprenyl-diphospho-N-acetylmuramoyl-(N-acetylglucosamine)-L-alanyl-D-glutamyl-meso-2,6-diaminopimeloyl-D-alanyl-D-alanine + UDP (R05032, EC 2.4.1.227). Catalysed by UDP-N-acetylglucosamine--N-acetylmuramyl-(pentapeptide) pyrophosphoryl-undecaprenol N-acetylglucosamine transferase: murG.
* UDP-N-acetyl-3-(1-carboxyvinyl)-D-glucosamine => UDP-N-acetylmuramate. UDP-N-acetylmuramate + NADP+ <=> UDP-N-acetyl-3-(1-carboxyvinyl)-D-glucosamine + NADPH + H+ (R03192, EC 1.3.1.98). Catalysed by UDP-N-acetylmuramate dehydrogenase: murB.
* D-Alanine <=> D-Alanyl-D-alanine. ATP + 2 D-Alanine <=> ADP + Orthophosphate + D-Alanyl-D-alanine (R01150, EC 6.3.2.4). Catalysed by D-alanine-D-alanine ligase: GN242_17610.
* trans,trans-Farnesyl diphosphate => di-trans,poly-cis-Undecaprenyl diphosphate. trans,trans-Farnesyl diphosphate + 8 Isopentenyl diphosphate <=> di-trans,poly-cis-Undecaprenyl diphosphate + 8 Diphosphate (R06447, EC 2.5.1.31). Catalysed by undecaprenyl diphosphate synthase: ispU (GN242_17100).
* di-trans,poly-cis-Undecaprenyl diphosphate => di-trans,poly-cis-Undecaprenyl phosphate. di-trans,poly-cis-Undecaprenyl diphosphate + H2O <=> di-trans,poly-cis-Undecaprenyl phosphate + Orthophosphate (R05627, EC 3.6.1.27). Catalysed by undecaprenyl-diphosphatase: GN242_02865; undecaprenyl-diphosphatase: ybjG (GN242_13865).

## Other genes on the map
* mtgA (GN242_02245): monofunctional biosynthetic peptidoglycan transglycosylase [K03814; EC 2.4.99.28]
* mrcA (GN242_01525): peptidoglycan glycosyltransferase/peptidoglycan DD-transpeptidase MrcA [K05366; EC 2.4.99.28, 3.4.16.4]
* mrcB (GN242_17215): bifunctional glycosyl transferase/transpeptidase [K05365; EC 2.4.99.28, 3.4.16.4]
* pbpC (GN242_05210): penicillin-binding protein 1C [K05367; EC 2.4.99.28]
* ftsW (GN242_17625): cell division protein FtsW [K03588; EC 2.4.99.28]
* mrdB (GN242_14925): peptidoglycan glycosyltransferase MrdB [K05837; EC 2.4.99.28]
* GN242_14920: peptidoglycan DD-transpeptidase MrdA [K05515; EC 3.4.16.4]
* GN242_03940: peptidoglycan synthase [K03587; EC 3.4.16.4]
* ftsI (GN242_17650): peptidoglycan glycosyltransferase FtsI [K03587; EC 3.4.16.4]
* dacD (GN242_07695): serine-type D-Ala-D-Ala carboxypeptidase DacD [K07258; EC 3.4.16.4]
* GN242_13875: serine-type D-Ala-D-Ala carboxypeptidase [K07258; EC 3.4.16.4]
* dacA (GN242_14935): D-alanyl-D-alanine carboxypeptidase DacA [K07258; EC 3.4.16.4]
* dacB (GN242_02405): serine-type D-Ala-D-Ala carboxypeptidase [K07259; EC 3.4.16.4, 3.4.21.-]
